LPS lipid A biosynthesis in Kribbella caucasensis

Class: Bacterial outer membrane biogenesis. Proteins placed by automatic annotation (unreviewed entries).

Member: UDP-N-acetylglucosamine diphosphorylase (EC 2.7.7.23); glucosamine-1-phosphate N-acetyltransferase (EC 2.3.1.157). Genes: glmU (EV643_112213, A0A4R6K8J7)
  N-acetyl-alpha-D-glucosamine 1-phosphate + UTP + H(+) = UDP-N-acetyl-alpha-D-glucosamine + diphosphate [RHEA:13509]
  alpha-D-glucosamine 1-phosphate + acetyl-CoA = N-acetyl-alpha-D-glucosamine 1-phosphate + CoA + H(+) [RHEA:13725]
